Dimethylallyl diphosphate biosynthesis in Bipolaris maydis C5

Class: Isoprenoid biosynthesis. Proteins placed by automatic annotation (unreviewed entries).

Sub-pathway: dimethylallyl diphosphate from isopentenyl diphosphate
Step 1 of 1: isopentenyl-diphosphate Delta-isomerase (EC 5.3.3.2). Genes: COCHEDRAFT_1186080 (M2TI59)
  isopentenyl diphosphate = dimethylallyl diphosphate [RHEA:23284]
